Organism: Streptosporangium roseum DSM 43021. Proteins placed by automatic annotation (unreviewed entries).

Sub-pathway: IMP from 5-formamido-1-(5-phospho-D-ribosyl)imidazole-4-carboxamide
Step 1 of 1: IMP cyclohydrolase (EC 3.5.4.10); phosphoribosylaminoimidazolecarboxamide formyltransferase (EC 2.1.2.3). Genes: purH (Sros_1248, D2BD05)
  IMP + H2O = 5-formamido-1-(5-phospho-D-ribosyl)imidazole-4-carboxamide [RHEA:18445]
  (6R)-10-formyltetrahydrofolate + 5-amino-1-(5-phospho-beta-D-ribosyl)imidazole-4-carboxamide = 5-formamido-1-(5-phospho-D-ribosyl)imidazole-4-carboxamide + (6S)-5,6,7,8-tetrahydrofolate [RHEA:22192]

Sub-pathway: N(1)-(5-phospho-D-ribosyl)glycinamide from 5-phospho-alpha-D-ribose 1-diphosphate
Step 1 of 2: amidophosphoribosyltransferase (EC 2.4.2.14). Genes: purF (Sros_8991, D2B977)
  5-phospho-beta-D-ribosylamine + L-glutamate + diphosphate = 5-phospho-alpha-D-ribose 1-diphosphate + L-glutamine + H2O [RHEA:14905]
Step 2 of 2: phosphoribosylamine--glycine ligase (EC 6.3.4.13). Genes: purD (Sros_0386, D2B110)
  5-phospho-beta-D-ribosylamine + glycine + ATP = N(1)-(5-phospho-beta-D-ribosyl)glycinamide + ADP + phosphate + H(+) [RHEA:17453]

Sub-pathway: N(2)-formyl-N(1)-(5-phospho-D-ribosyl)glycinamide from N(1)-(5-phospho-D-ribosyl)glycinamide (10-formyl THF route)
Step 1 of 1: phosphoribosylglycinamide formyltransferase 1 (EC 2.1.2.2). Genes: purN (Sros_1247, D2BD04)
  N(1)-(5-phospho-beta-D-ribosyl)glycinamide + (6R)-10-formyltetrahydrofolate = N(2)-formyl-N(1)-(5-phospho-beta-D-ribosyl)glycinamide + (6S)-5,6,7,8-tetrahydrofolate + H(+) [RHEA:15053]

Sub-pathway: 5-amino-1-(5-phospho-D-ribosyl)imidazole from N(2)-formyl-N(1)-(5-phospho-D-ribosyl)glycinamide
Step 1 of 2: phosphoribosylformylglycinamidine synthase (EC 6.3.5.3). Genes: purS (Sros_8975, D2B961), purL (Sros_8978, D2B964)
  N(2)-formyl-N(1)-(5-phospho-beta-D-ribosyl)glycinamide + L-glutamine + ATP + H2O = 2-formamido-N(1)-(5-O-phospho-beta-D-ribosyl)acetamidine + L-glutamate + ADP + phosphate + H(+) [RHEA:17129]
Step 1 of 2: phosphoribosylformylglycinamidine synthase (EC 6.3.5.3); glutaminase (EC 3.5.1.2). Genes: purQ (Sros_8977, D2B963)
  N(2)-formyl-N(1)-(5-phospho-beta-D-ribosyl)glycinamide + L-glutamine + ATP + H2O = 2-formamido-N(1)-(5-O-phospho-beta-D-ribosyl)acetamidine + L-glutamate + ADP + phosphate + H(+) [RHEA:17129]
  L-glutamine + H2O = L-glutamate + NH4(+) [RHEA:15889]
Step 2 of 2: phosphoribosylformylglycinamidine cyclo-ligase (EC 6.3.3.1). Genes: purM (Sros_8993, D2B979)
  2-formamido-N(1)-(5-O-phospho-beta-D-ribosyl)acetamidine + ATP = 5-amino-1-(5-phospho-beta-D-ribosyl)imidazole + ADP + phosphate + H(+) [RHEA:23032]

Sub-pathway: 5-amino-1-(5-phospho-D-ribosyl)imidazole-4-carboxylate from 5-amino-1-(5-phospho-D-ribosyl)imidazole (N5-CAIR route)
Step 1 of 2: 5-(carboxyamino)imidazole ribonucleotide synthase (EC 6.3.4.18). Genes: purK (Sros_1337, D2BD91)
  5-amino-1-(5-phospho-beta-D-ribosyl)imidazole + hydrogencarbonate + ATP = 5-carboxyamino-1-(5-phospho-D-ribosyl)imidazole + ADP + phosphate + 2 H(+) [RHEA:19317]
Step 2 of 2: 5-(carboxyamino)imidazole ribonucleotide mutase (EC 5.4.99.18). Genes: purE (Sros_1338, D2BD92)
  5-carboxyamino-1-(5-phospho-D-ribosyl)imidazole + H(+) = 5-amino-1-(5-phospho-D-ribosyl)imidazole-4-carboxylate [RHEA:13193]

Sub-pathway: 5-amino-1-(5-phospho-D-ribosyl)imidazole-4-carboxamide from 5-amino-1-(5-phospho-D-ribosyl)imidazole-4-carboxylate
Step 1 of 2: phosphoribosylaminoimidazolesuccinocarboxamide synthase (EC 6.3.2.6). Genes: purC (Sros_1582, D2AQN1)
  5-amino-1-(5-phospho-D-ribosyl)imidazole-4-carboxylate + L-aspartate + ATP = (2S)-2-[5-amino-1-(5-phospho-beta-D-ribosyl)imidazole-4-carboxamido]succinate + ADP + phosphate + 2 H(+) [RHEA:22628]
Step 2 of 2: adenylosuccinate lyase (EC 4.3.2.2). Genes: Sros_4439 (D2B1K7)
  N(6)-(1,2-dicarboxyethyl)-AMP = fumarate + AMP [RHEA:16853]
  (2S)-2-[5-amino-1-(5-phospho-beta-D-ribosyl)imidazole-4-carboxamido]succinate = 5-amino-1-(5-phospho-beta-D-ribosyl)imidazole-4-carboxamide + fumarate [RHEA:23920]

Sub-pathway: formate from 10-formyl-5,6,7,8-tetrahydrofolate
Step 1 of 1: formyltetrahydrofolate deformylase (EC 3.5.1.10). Genes: purU (Sros_7341, D2BCJ8)
  (6R)-10-formyltetrahydrofolate + H2O = (6S)-5,6,7,8-tetrahydrofolate + formate + H(+) [RHEA:19833]

Pathway: IMP biosynthesis via de novo pathway (purine metabolism) in Streptosporangium roseum DSM 43021.
